Glutathione metabolism in Shewanella violacea DSS12

Class: Sulfur metabolism. Proteins placed by automatic annotation (unreviewed entries).

Member: glutathione gamma-glutamate hydrolase (EC 3.4.19.13); gamma-glutamyltransferase (EC 2.3.2.2). Genes: ggt (SVI_2621, D4ZLP3)
  an S-substituted glutathione + H2O = an S-substituted L-cysteinylglycine + L-glutamate [RHEA:59468]
  glutathione + H2O = L-cysteinylglycine + L-glutamate [RHEA:28807]
  an N-terminal (5-L-glutamyl)-[peptide] + an alpha-amino acid = 5-L-glutamyl amino acid + an N-terminal L-alpha-aminoacyl-[peptide] [RHEA:23904]
